Phospholipid metabolism in Bacillus aquiflavi

Class: Lipid metabolism. Proteins placed by automatic annotation (unreviewed entries).

Member: acyl phosphate:glycerol-3-phosphate acyltransferase (EC 2.3.1.275). Genes: plsY (G4D64_15540, A0A6B3W4L4)
  an acyl phosphate + sn-glycerol 3-phosphate = a 1-acyl-sn-glycero-3-phosphate + phosphate [RHEA:34075]
Member: phosphate acyltransferase (EC 2.3.1.274). Genes: plsX (G4D64_13040, A0A6B3W1Q3)
  a fatty acyl-[ACP] + phosphate = an acyl phosphate + holo-[ACP] [RHEA:42292]
